# Streptomycin biosynthesis - Collimonas pratensis
KEGG pathway cpra00521
Organism: Collimonas pratensis (Prokaryotes > Bacteria > Betaproteobacteria > Collimonas)
Genes are placed on KEGG's reference pathway by orthology. The organism may not use every step.
Class: Metabolism > Biosynthesis of other secondary metabolites

Streptomycin is an aminocyclitol-aminoglycoside antibiotic produced by Streptomyces griseus. Streptomycin consists of aminocyclitol (streptidine), 6-deoxyhexose (streptose), and N-methyl-L-glucosamine moieties, which are formed by independent biosynthetic pathways. All of the moieties are derived from D-glucose. The streptidine moiety is synthesized via myo-inositol, which is then oxidized at C-1 and transaminated to give scyllo-inosamine. After phosphorylation, the compound is transamidinated by arginine. The same procedure is repeated at the C-3 position. The streptose moiety is made from D-glucose via a dTDP-glucose pathway. The exact biosynthetic route for the N-methyl-L-glucosamine moiety is unknown, though the biosynthetic gene cluster have been proposed.

## dTDP-L-Rha biosynthesis, Glc-1P => dTDP-L-Rha (module M00793, partly present)
(1) D-Glucose 1-phosphate => dTDP-glucose. dTTP + D-Glucose 1-phosphate <=> Diphosphate + dTDP-glucose (R02328, EC 2.7.7.24). Catalysed by glucose-1-phosphate thymidylyltransferase: rfbA (CPter91_0945).
(2) dTDP-glucose => dTDP-4-oxo-6-deoxy-D-glucose. dTDP-glucose <=> dTDP-4-oxo-6-deoxy-D-glucose + H2O (R06513, EC 4.2.1.46). Catalysed by dTDP-glucose 4,6-dehydratase: rfbB (CPter91_0944).
(3) dTDP-4-oxo-6-deoxy-D-glucose => dTDP-4-dehydro-beta-L-rhamnose. Reaction R06514. No gene is listed for this step.
(4) dTDP-4-dehydro-beta-L-rhamnose => dTDP-L-rhamnose. dTDP-L-rhamnose + NADP+ <=> dTDP-4-dehydro-beta-L-rhamnose + NADPH + H+ (R02777, EC 1.1.1.133). Catalysed by dTDP-4-dehydrorhamnose reductase: rfbD (CPter91_0946).

## Further reactions
D-Glucose 1-phosphate <=> D-Glucose 6-phosphate (R08639, EC 5.4.2.2). Catalysed by phosphoglucomutase: pgm (CPter91_2223); phosphomannomutase / phosphoglucomutase: CPter91_0953, CPter91_1880.
1D-myo-Inositol 3-phosphate => myo-Inositol. 1D-myo-Inositol 3-phosphate + H2O <=> myo-Inositol + Orthophosphate (R01187, EC 3.1.3.25). Catalysed by myo-inositol-1(or 4)-monophosphatase: CPter91_3235.
myo-Inositol => 2,4,6/3,5-Pentahydroxycyclohexanone. myo-Inositol + NAD+ <=> 2,4,6/3,5-Pentahydroxycyclohexanone + NADH + H+ (R01183, EC 1.1.1.18). Catalysed by myo-inositol 2-dehydrogenase / D-chiro-inositol 1-dehydrogenase: CPter91_2503.
D-Glucose => D-Glucose 6-phosphate. ATP + D-Glucose <=> ADP + D-Glucose 6-phosphate (R00299, EC 2.7.1.2). Catalysed by glucokinase: glk (CPter91_3528).

## Compounds on the reference map, across all species
D-Glucose; D-Glucose 6-phosphate; D-Glucose 1-phosphate; myo-Inositol; Streptomycin; dTDP-4-dehydro-beta-L-rhamnose; 2,4,6/3,5-Pentahydroxycyclohexanone; dTDP-glucose; Streptidine 6-phosphate; Streptomycin 6-phosphate; 1-Amino-1-deoxy-scyllo-inositol; Dihydrostreptomycin 6-phosphate; 1-Amino-1-deoxy-scyllo-inositol 4-phosphate; 1-Guanidino-1-deoxy-scyllo-inositol 4-phosphate; 1D-1-Guanidino-3-amino-1,3-dideoxy-scyllo-inositol; dTDP-L-rhamnose; dTDP-L-dihydrostreptose; 1D-myo-Inositol 3-phosphate; 1-Guanidino-1-deoxy-scyllo-inositol; 1D-1-Guanidino-1-deoxy-3-dehydro-scyllo-inositol; O-(1->4)-alpha-L-Dihydrostreptosyl-streptidine 6-phosphate; NDP-N-methyl-L-glucosamine; N1-Amidinostreptamine 6-phosphate; dTDP-4-oxo-6-deoxy-D-glucose

## Related pathways
Polyketide sugar unit biosynthesis
